RCL1: predicted functional interactions
Reactome functional interaction network. Organism: Homo sapiens.

RCL1 has a predicted functional interaction (classifier score) with AATF (0.94), BYSL (0.95), DDX56 (0.93), DIMT1 (0.93), DNTTIP2 (0.89), MRPS12 (0.89), NAT10 (0.89), NGDN (0.89), PNO1 (0.93), RIOK1 (0.88), RPS17 (0.89), RPS19 (0.89), RPS4X (0.89), XPO1 (0.89).